A KEGG organism pathway
Organism: Legionella micdadei (Prokaryotes > Bacteria > other Gammaproteobacteria > Legionella)
The steps and any description are KEGG's general ones. This genome's genes are matched to them by orthology.

[Reactions]
- CDP-choline + (FucNAc4N)1 (GalNAc)2 (Glc)1 (Rib-ol)1 (P)1 (PP-Und)1 => (Cho)1 (FucNAc4N)1 (GalNAc)2 (Glc)1 (Rib-ol)1 (P)2 (PP-Und)1. CDP-choline + G13199 <=> CMP + G13200 (R12821, EC 2.7.8.-). Catalysed by lipopolysaccharide cholinephosphotransferase: LMI_0616.
- di-trans,poly-cis-Undecaprenyl diphosphate => di-trans,poly-cis-Undecaprenyl phosphate. di-trans,poly-cis-Undecaprenyl diphosphate + H2O <=> di-trans,poly-cis-Undecaprenyl phosphate + Orthophosphate (R05627, EC 3.6.1.27). Catalysed by undecaprenyl-diphosphatase: LMI_0094.

The pathway described above: Teichoic acid biosynthesis - Legionella micdadei
KEGG pathway tmc00552
Class: Metabolism > Glycan biosynthesis and metabolism
